Organism: Musa acuminata
Source: MapMan bin assignment (PLAZA 5.0)

Beta-ring (3):
Ma11_g19880, Ma11_g02800, Ma08_g11970

Beta-ring (1):
Ma09_g20310

Epsilon-ring (1):
Ma11_g03950

Subgroup 4 (1):
Ma08_g06750

MapMan bin: Secondary metabolism > terpenoids > carotenoid biosynthesis > xanthophylls > carotenoid hydroxylase activities
Identifier: 9.1.6.2.1
Parent bin: Secondary metabolism > terpenoids > carotenoid biosynthesis > xanthophylls
Child terms with annotated genes: Secondary metabolism > terpenoids > carotenoid biosynthesis > xanthophylls > carotenoid hydroxylase activities > carotenoid beta-ring hydroxylase (BCH) (3); Secondary metabolism > terpenoids > carotenoid biosynthesis > xanthophylls > carotenoid hydroxylase activities > carotenoid beta-ring hydroxylase (LUT5) (1); Secondary metabolism > terpenoids > carotenoid biosynthesis > xanthophylls > carotenoid hydroxylase activities > carotenoid epsilon-ring hydroxylase (LUT1) (1); Secondary metabolism > terpenoids > carotenoid biosynthesis > xanthophylls > carotenoid hydroxylase activities > carotenoid hydroxylase (1)
